L-alanine degradation via dehydrogenase pathway in Streptococcus sinensis

Class: Amino-acid degradation. Proteins placed by automatic annotation (unreviewed entries).

Sub-pathway: NH(3) and pyruvate from L-alanine
Step 1 of 1: alanine dehydrogenase (EC 1.4.1.1). Genes: SSIN_1946 (A0A0A0DH54)
  L-alanine + NAD(+) + H2O = pyruvate + NH4(+) + NADH + H(+) [RHEA:18405]
